A KEGG organism pathway
Organism: Nitrosococcus oceani (Prokaryotes > Bacteria > other Gammaproteobacteria > Nitrosococcus)
The steps and any description are KEGG's general ones. This genome's genes are matched to them by orthology.

Reactions
UDP-glucose <=> UDP-glucuronate. UDP-glucose + H2O + 2 NAD+ <=> UDP-glucuronate + 2 NADH + 2 H+ (R00286, EC 1.1.1.22). Catalysed by UDPglucose 6-dehydrogenase: Noc_2015.
D-Glucose 1-phosphate => UDP-glucose. UTP + D-Glucose 1-phosphate <=> Diphosphate + UDP-glucose (R00289, EC 2.7.7.9). Catalysed by UTP--glucose-1-phosphate uridylyltransferase: Noc_2280.
D-Ribulose 5-phosphate <=> D-Xylulose 5-phosphate (R01529, EC 5.1.3.1). Catalysed by ribulose-phosphate 3-epimerase: Noc_2492.
D-Ribulose <=> D-Ribulose 5-phosphate. ATP + D-Ribulose <=> ADP + D-Ribulose 5-phosphate (R01526, EC 2.7.1.47). Catalysed by D-ribulokinase: Noc_1697.

Name of this pathway: Pentose and glucuronate interconversions - Nitrosococcus oceani
KEGG pathway noc00040
Class: Metabolism > Carbohydrate metabolism
